Organism: Streptacidiphilus jiangxiensis. Proteins placed by automatic annotation (unreviewed entries).

Member: apolipoprotein N-acyltransferase (EC 2.3.1.269). Genes: lnt (SAMN05414137_11532, A0A1H7U426), lnt (SAMN05414137_12188, A0A1H7WT10)
  N-terminal S-1,2-diacyl-sn-glyceryl-L-cysteinyl-[lipoprotein] + a glycerophospholipid = N-acyl-S-1,2-diacyl-sn-glyceryl-L-cysteinyl-[lipoprotein] + a 2-acyl-sn-glycero-3-phospholipid + H(+) [RHEA:48228]

Pathway: lipoprotein biosynthesis (N-acyl transfer) (protein modification) in Streptacidiphilus jiangxiensis.
